Regulon: LOC104108721 targets
Species: Nicotiana tomentosiformis
Database: PlantRegMap

Genes with the motif in their promoter (489):
LOC104101691, LOC104107812, LOC104111660, LOC104095494, LOC104102336, LOC104109588, LOC104094964, LOC104114773, LOC104115156, LOC104087549, LOC104094438, LOC104112315, LOC104117249, LOC104117054, LOC104106733, LOC104120445, LOC104104623, LOC104089966, LOC104102220, LOC104107244, LOC104114166, LOC104097299, LOC104103901, LOC104089219, LOC104085916,
LOC104116537, LOC104121526, LOC104096435, LOC104109450, LOC104104208, LOC104087458, LOC104107963, LOC104113298, LOC104121365, LOC104110752, LOC104100474, LOC104113295, LOC104111005, LOC104092215, LOC104110454, LOC104104206, LOC104114701, LOC104108132, LOC104101571, LOC104087606, LOC104111994, LOC104120725, LOC104092516, LOC104086268, LOC104098671,
LOC104116515, LOC104121202, LOC104102239, LOC104097918, LOC104118156, LOC104101995, LOC104092688, LOC104112861, LOC104105955, LOC104088085, LOC104085952, TRNAV-AAC, LOC104107687, LOC104096320, LOC104117093, LOC104088620, LOC104097288, LOC104090770, LOC104089042, LOC104112343, LOC104109226, LOC104113107, LOC104094716, LOC104117557, LOC104085733,
LOC104104036, LOC104104410, LOC104115354, LOC104121521, LOC104116601, LOC104119909, LOC104093712, LOC104099944, LOC104103826, LOC104097142, LOC104113786, LOC104090483, LOC104120363, LOC104089859, LOC104097809, LOC104109119, LOC104093324, LOC104098587, LOC104099467, LOC104086671, LOC104101505, LOC104119013, LOC104116088, LOC104094092, LOC104100193,
LOC104110037, LOC104087675, LOC104103883, LOC104104188, LOC104107013, LOC104093169, LOC104108888, LOC104091452, LOC104090599, LOC104119634, LOC104116087, LOC104110393, LOC104102650, LOC104097894, LOC104110394, LOC104098480, LOC104109748, LOC104096643, LOC104115907, LOC104101082, LOC104096067, LOC104104477, LOC104089423, LOC104097701, LOC104103946,
LOC104114264, LOC104093004, LOC104116401, LOC104106726, LOC104088975, LOC104110801, LOC104106703, LOC104096697, LOC104085437, LOC104111085, LOC104112380, LOC104094619, LOC104096260, LOC104104611, LOC104087163, LOC104112115, LOC104118680, LOC104092910, LOC104085765, LOC104101350, LOC104084917, LOC104099389, LOC104120858, LOC104091927, LOC104106955,
LOC104118865, LOC104102377, LOC104115829, LOC104120945, LOC104086469, LOC104090207, LOC104089743, LOC104098620, LOC104115145, LOC104112769, LOC104091471, LOC104091075, LOC104113595, LOC104115643, LOC104086446, LOC104100708, LOC104091516, LOC104096405, LOC104094510, LOC104109653, LOC104113597, LOC104088377, TRNAA-AGC, LOC104101098, LOC104102417,
LOC104096601, LOC104084712, LOC104120344, LOC104106200, LOC104094561, LOC104111087, LOC104110783, LOC104120056, LOC104119179, LOC104102412, LOC104085579, LOC104094072, LOC104111712, LOC104119852, LOC104117094, LOC104102341, LOC104092590, LOC104099338, LOC104096566, LOC104113983, LOC104120084, LOC104100575, LOC104111018, LOC104108236, LOC104109960,
LOC104116402, LOC104095025, LOC104119648, LOC104099794, LOC104091380, LOC104103349, LOC104108751, LOC104097587, rps8, LOC104091013, LOC104120077, LOC104114223, LOC104111707, LOC104115361, LOC104115675, LOC104084661, LOC104099664, LOC104118451, LOC104121607, LOC104111446, LOC104116426, LOC104085266, LOC104095454, LOC104114678, LOC104109236,
LOC104095682, LOC104096534, LOC104116496, LOC104115032, LOC104091492, LOC104117283, LOC104089321, LOC104092229, LOC104106496, LOC104096807, LOC104091425, LOC104119163, LOC104086271, LOC104092735, LOC104118455, LOC104116950, LOC104101766, LOC104108635, LOC104107375, LOC104092239, LOC104090453, LOC104089899, LOC104093484, LOC104107423, LOC104097071,
LOC104092912, LOC104087341, LOC104109687, LOC104109931, LOC104092602, LOC104109129, LOC104117165, LOC104088708, LOC104101130, LOC104097236, LOC104096465, LOC104090903, LOC104095408, LOC104089394, LOC104118337, LOC104091992, LOC104087914, LOC104093125, LOC104090173, LOC104101644, LOC104096873, LOC104107233, LOC104100897, LOC104101293, LOC104107825,
LOC104099814, LOC104098762, LOC104117052, LOC104102430, LOC104116716, LOC104097201, LOC104090556, LOC104095480, LOC104112708, LOC104109147, LOC104117160, LOC104116349, LOC104104084, LOC104097222, LOC104093705, LOC104111695, LOC104099219, LOC104106321, LOC104105774, LOC104117688, LOC104109553, LOC104091767, LOC104086046, LOC104104912, LOC104120386,
LOC104107920, LOC104120860, LOC104093191, LOC104085643, LOC104098131, LOC104086717, LOC104098872, LOC104109264, LOC104121631, LOC104112281, LOC104117121, LOC104110708, LOC104095875, LOC104117285, LOC104085516, LOC104105455, LOC104095800, LOC104100229, LOC104096466, LOC104101827, LOC104119973, LOC104119152, LOC104114435, LOC104094138, LOC104092657,
LOC104102976, LOC104120537, LOC104102052, LOC104110557, LOC104085293, LOC104108911, LOC104116355, LOC104114944, LOC104087180, LOC104100094, LOC104093827, LOC104111003, LOC104094443, LOC104104712, LOC104089721, LOC104092097, LOC104091162, LOC104111685, LOC104092178, LOC104086443, LOC104088627, LOC104106180, LOC104100592, LOC104090014, LOC104105801,
LOC104098493, LOC104090897, LOC104115957, LOC104102542, LOC104087021, LOC104104747, LOC104086418, LOC104091235, LOC104110900, LOC104121699, LOC104104846, LOC104095032, LOC104110984, LOC104114072, LOC104101462, LOC104104312, LOC104119588, LOC104121592, LOC104101653, LOC104121015, LOC104096867, LOC104117840, LOC104093701, LOC104097283, LOC104091203,
LOC104115112, LOC104110095, LOC104111834, LOC104101689, LOC104104532, LOC104095821, LOC104113340, LOC104117899, LOC104113697, LOC104101777, LOC104114584, LOC104106920, LOC104097093, LOC104120282, LOC104086227, LOC104085251, LOC104105989, LOC104100796, LOC104104438, LOC104105344, LOC104098382, LOC104111186, LOC104119390, LOC104121557, LOC104095418,
LOC104095972, LOC104092365, LOC104117593, LOC104120305, LOC104113561, LOC104110751, LOC104089577, LOC104108834, LOC104084974, LOC104101991, LOC104103231, LOC104098391, LOC104092353, LOC104085866, LOC104097893, LOC104118677, LOC104090351, LOC104117476, LOC104085013, LOC104108765, LOC104111068, LOC104087696, LOC104116241, LOC104085603, LOC104120973,
LOC104117053, LOC104106278, LOC104102429, LOC104091868, LOC104108963, LOC104104774, LOC104091399, LOC104112212, LOC104097186, LOC104105669, LOC104101164, LOC104112415, LOC104101974, LOC104121029, LOC104119530, LOC104109251, LOC104094207, LOC104112504, LOC104101264, LOC104119713, LOC104086766, LOC104094822, LOC104095235, LOC104111347, LOC104092498,
LOC104089970, LOC104101159, LOC104094293, LOC104087175, LOC104085914, TRNAT-UGU, LOC104111812, LOC104086492, LOC104093085, LOC104104583, LOC104110889, LOC104111521, LOC104101238, LOC104104318, LOC104113302, LOC104086000, LOC104120517, LOC104084477, LOC104110971, LOC104113985, ndhD, LOC104119509, LOC104103425, LOC104119377, TRNAF-GAA,
LOC104095272, LOC104116458, LOC104088915, LOC104113301, LOC104107662, LOC104101134, LOC104103727, LOC104119148, LOC104115795, LOC104095766, LOC104103677, LOC104120557, LOC104121186, LOC104100140
